One subsystem of E_coli_KTE31_388739.3_draft (MGXlab/DNNGIOR), a genome-scale metabolic model of Roseobacter sp. SK209-2-6: 11 reactions and 30 genes.
The model file names no subsystems; reactions are grouped by the subsystem or pathway that their identifiers have in BiGG, VMH, KEGG or MetaCyc, so a group may be only a fragment of its pathway.

1. 2-phenylacetamide amidohydrolase, EC 3.5.1.4
   2-Phenylacetamide + H2O + H+ ⇌ PACT + NH3  (cytosol)
   Genes: fig|388739.3.peg.1594

2. Phenylacetate:CoA ligase, EC 6.2.1.30
   ATP + CoA + PACT → Phenylacetyl-CoA + PPi + AMP + 2 H+  (cytosol)
   Genes: fig|388739.3.peg.2064

3. phenylacetyl-CoA:oxygen oxidoreductase (1,2-epoxidizing), EC 1.14.13.149
   NADPH + O2 + H+ + Phenylacetyl-CoA → 2-(1,2-Epoxy-1,2-dihydrophenyl)acetyl-CoA + H2O + NADP  (cytosol)
   Genes: fig|388739.3.peg.3567 or fig|388739.3.peg.3571 or fig|388739.3.peg.3568 or fig|388739.3.peg.3570 or fig|388739.3.peg.3569

4. acetaldehyde:NAD+ oxidoreductase (CoA-acetylating), EC 1.2.1.10
   Acetaldehyde + NAD + CoA ⇌ NADH + Acetyl-CoA + H+  (cytosol)
   Genes: fig|388739.3.peg.110 or fig|388739.3.peg.2905

5. Succinyl-CoA:acetyl-CoA C-acyltransferase, EC 2.3.1.-, 2.3.1.16, 2.3.1.174
   Acetyl-CoA + 5 H+ + Succinyl-CoA → CoA + 3-Oxoadipyl-CoA  (cytosol)
   Genes: fig|388739.3.peg.3566

6. (S)-3-hydroxyacyl-CoA:NAD+ oxidoreductase, EC 1.1.1.157, 1.1.1.35
   (3S)-3-Hydroxyadipyl-CoA + NAD + 4 H+ ⇌ NADH + 3-Oxoadipyl-CoA  (cytosol)
   Genes: fig|388739.3.peg.3818 or (fig|388739.3.peg.2124 and fig|388739.3.peg.3818)

7. 3-oxo-5,6-dehydrosuberyl-CoA thiolase, EC 2.3.1.16
   (5Z)-7-carboxy-3-oxohept-5-enoyl-CoA + CoA ⇌ 5-Carboxy-2-pentenoyl-CoA + Acetyl-CoA  (cytosol)
   Genes: fig|388739.3.peg.3566 or fig|388739.3.peg.2066

8. L-phenylalanine carboxy-lyase (phenylethylamine-forming), EC 4.1.1.28, 4.1.1.53
   L-Phenylalanine + H+ → Phenethylamine + CO2  (cytosol)
   Genes: fig|388739.3.peg.1266

9. 4-hydroxy-2-oxopentanoate pyruvate-lyase (acetaldehyde-forming), EC 4.1.3.39
   Pyruvate + Acetaldehyde ⇌ 4-Hydroxy-2-oxovalerate  (cytosol)
   Genes: fig|388739.3.peg.4148

10. L-Phenylalanine:2-oxoglutarate aminotransferase, EC 2.6.1.1, 2.6.1.5, 2.6.1.57
   2-Oxoglutarate + L-Phenylalanine ⇌ L-Glutamate + Phenylpyruvate  (cytosol)
   Genes: fig|388739.3.peg.3087 or fig|388739.3.peg.4033 or fig|388739.3.peg.1686 or fig|388739.3.peg.361 or fig|388739.3.peg.1970 or fig|388739.3.peg.826 or fig|388739.3.peg.3995 or fig|388739.3.peg.1051 or fig|388739.3.peg.3743 or fig|388739.3.peg.3266 or fig|388739.3.peg.3924 or fig|388739.3.peg.3134 or (fig|388739.3.peg.3087 and fig|388739.3.peg.2949)

11. Phenylpyruvate:oxygen oxidoreductase (hydroxylating,decarboxylating), EC 1.13.11.27
   Phenylpyruvate + O2 → 2-Hydroxyphenylacetate + CO2  (cytosol)
   Genes: fig|388739.3.peg.2414 or fig|388739.3.peg.4294

Genes: fig|388739.3.peg.1594, fig|388739.3.peg.110, fig|388739.3.peg.2905, fig|388739.3.peg.2414, fig|388739.3.peg.4294, fig|388739.3.peg.2064, fig|388739.3.peg.1266, fig|388739.3.peg.3818, fig|388739.3.peg.2124, fig|388739.3.peg.4148, fig|388739.3.peg.3566, fig|388739.3.peg.3087, fig|388739.3.peg.4033, fig|388739.3.peg.1686, fig|388739.3.peg.361, fig|388739.3.peg.1970, fig|388739.3.peg.826, fig|388739.3.peg.3995, fig|388739.3.peg.1051, fig|388739.3.peg.3743, fig|388739.3.peg.3266, fig|388739.3.peg.3924, fig|388739.3.peg.3134, fig|388739.3.peg.2949, fig|388739.3.peg.2066, fig|388739.3.peg.3567, fig|388739.3.peg.3571, fig|388739.3.peg.3568, fig|388739.3.peg.3570, fig|388739.3.peg.3569

Subsystem: Phenylalanine metabolism